Biotin biosynthesis in Malassezia pachydermatis

Class: Cofactor biosynthesis. Proteins placed by automatic annotation (unreviewed entries).

Other members. Genes: Malapachy_1625 (A0A0M9VN70), Malapachy_0014 (A0A0M9VNL1)
